Amino Acid Metabolism in Desulfovibrio alaskensis G20
Subsystem of EMBL GEMs Desulfovibrio alaskensis G20, a genome-scale metabolic model of Desulfovibrio alaskensis G20. It holds 7 reactions and 10 genes.
The model file names no subsystems; reactions are grouped by the subsystem or pathway that their identifiers have in BiGG, VMH, KEGG or MetaCyc, so a group may be only a fragment of its pathway.

1. L-alanine dehydrogenase, EC 1.4.1.1
   L-Alanine + H2O + NAD+ → H+ + NADH + Ammonium + Pyruvate  (cytosol)
   Genes: WP_011367512.1

2. Carboxyspermidine dehydrogenase, EC 1.5.1.43
   L-Aspartate 4-semialdehyde + H+ + NADPH + Putrescine → H2O + NADP+ + Carboxyspermidine  (cytosol)
   Genes: WP_011366686.1

3. Carboxynorspermidine decarboxylase, EC 4.1.1.96
   H+ + Carboxyspermidine → CO2 + Spermidine  (cytosol)
   Genes: WP_011366687.1

4. Phenylacetate-CoA ligase (hydroxyphenylacetate), EC 6.2.1.-
   ATP + CoA + 4-Hydroxyphenylacetate → AMP + Diphosphate + 4 Hydroxyphenylacetyl CoA C29H42N7O18P3S  (cytosol)
   Genes: WP_011366657.1 or WP_011367016.1 or WP_011367986.1 or WP_011369157.1

5. Phenylacetate-CoA ligase (indoleacetate)
   ATP + CoA + Indole 3 acetate → AMP + Diphosphate + S-2-(indol-3-yl)acetyl-CoA  (cytosol)
   Genes: WP_011366657.1 or WP_011367016.1 or WP_011367986.1 or WP_011369157.1

6. PUTA3, EC 1.2.1.88
   L-Glutamate 5-semialdehyde + H2O + NAD+ → L-Glutamate + 2 H+ + NADH  (cytosol)
   Genes: WP_011366243.1

7. Ornithine transacetylase, EC 2.3.1.35
   N2-Acetyl-L-ornithine + L-Glutamate ⇌ N-Acetyl-L-glutamate + Ornithine  (cytosol)
   Genes: WP_011368496.1 or WP_041277107.1